# Photosynthesis > photorespiration > glycine decarboxylase complex

Organism: Aegilops tauschii
Source: MapMan bin assignment (PLAZA 5.0)

Photosynthesis > photorespiration > glycine decarboxylase complex > glycine dehydrogenase component P-protein (1):
AET3Gv20611300

Photosynthesis > photorespiration > glycine decarboxylase complex > aminomethyltransferase component T-protein (1):
AET2Gv21032800

Photosynthesis > photorespiration > glycine decarboxylase complex > dihydrolipoyl dehydrogenase component L-protein (2):
AET1Gv20166100, AET1Gv20268300

Photosynthesis > photorespiration > glycine decarboxylase complex > lipoamide-containing component H-protein (2):
- AET6Gv20402200
- AET6Gv20771600

Identifier: 1.3.4
Parent bin: Photosynthesis > photorespiration
Child terms with annotated genes: Photosynthesis > photorespiration > glycine decarboxylase complex > glycine dehydrogenase component P-protein (1); Photosynthesis > photorespiration > glycine decarboxylase complex > aminomethyltransferase component T-protein (1); Photosynthesis > photorespiration > glycine decarboxylase complex > dihydrolipoyl dehydrogenase component L-protein (2); Photosynthesis > photorespiration > glycine decarboxylase complex > lipoamide-containing component H-protein (2)
